# Aminoacyl-tRNA biosynthesis - Klebsiella sp. CTHL.F3a
KEGG pathway klc00970
Organism: Klebsiella sp. CTHL.F3a (Prokaryotes > Bacteria > Enterobacteria > Klebsiella)
Derived from the reference map by orthology, which does not show that the pathway is active here.
Class: Genetic Information Processing > Translation

Reactions
* L-Tyrosine => L-Tyrosyl-tRNA(Tyr). ATP + L-Tyrosine + tRNA(Tyr) <=> AMP + Diphosphate + L-Tyrosyl-tRNA(Tyr) (R02918, EC 6.1.1.1). Catalysed by tyrosyl-tRNA synthetase: tyrS (K7H21_12495).
* L-Alanine => L-Alanyl-tRNA. ATP + L-Alanine + tRNA(Ala) <=> AMP + Diphosphate + L-Alanyl-tRNA (R03038, EC 6.1.1.7). Catalysed by alanyl-tRNA synthetase: alaS (K7H21_06095), K7H21_09940.
* L-Arginine => L-Arginyl-tRNA(Arg). ATP + L-Arginine + tRNA(Arg) <=> AMP + Diphosphate + L-Arginyl-tRNA(Arg) (R03646, EC 6.1.1.19). Catalysed by arginyl-tRNA synthetase: argS (K7H21_10510).
* L-Asparagine => L-Asparaginyl-tRNA(Asn). ATP + L-Asparagine + tRNA(Asn) <=> AMP + Diphosphate + L-Asparaginyl-tRNA(Asn) (R03648, EC 6.1.1.22). Catalysed by asparaginyl-tRNA synthetase: asnS (K7H21_18015).
* L-Cysteine => L-Cysteinyl-tRNA(Cys). ATP + L-Cysteine + tRNA(Cys) <=> AMP + Diphosphate + L-Cysteinyl-tRNA(Cys) (R03650, EC 6.1.1.16). Catalysed by cysteinyl-tRNA synthetase: cysS (K7H21_21215).
* L-Glutamine => Glutaminyl-tRNA. ATP + L-Glutamine + tRNA(Gln) <=> AMP + Diphosphate + Glutaminyl-tRNA (R03652, EC 6.1.1.18). Catalysed by glutaminyl-tRNA synthetase: glnS (K7H21_19855).
* Glycine => Glycyl-tRNA(Gly). ATP + Glycine + tRNA(Gly) <=> AMP + Diphosphate + Glycyl-tRNA(Gly) (R03654, EC 6.1.1.14). Catalysed by glycyl-tRNA synthetase alpha chain: glyQ (K7H21_00990); glycyl-tRNA synthetase beta chain: glyS (K7H21_00995).
* L-Histidine => L-Histidyl-tRNA(His). ATP + L-Histidine + tRNA(His) <=> AMP + Diphosphate + L-Histidyl-tRNA(His) (R03655, EC 6.1.1.21). Catalysed by histidyl-tRNA synthetase: hisS (K7H21_07240).
* L-Isoleucine => L-Isoleucyl-tRNA(Ile). ATP + L-Isoleucine + tRNA(Ile) <=> AMP + Diphosphate + L-Isoleucyl-tRNA(Ile) (R03656, EC 6.1.1.5). Catalysed by isoleucyl-tRNA synthetase: ileS (K7H21_23870).
* L-Leucine => L-Leucyl-tRNA. ATP + L-Leucine + tRNA(Leu) <=> AMP + Diphosphate + L-Leucyl-tRNA (R03657, EC 6.1.1.4). Catalysed by leucyl-tRNA synthetase: leuS (K7H21_19990).
* L-Lysine => L-Lysyl-tRNA. ATP + L-Lysine + tRNA(Lys) <=> AMP + Diphosphate + L-Lysyl-tRNA (R03658, EC 6.1.1.6). Catalysed by lysyl-tRNA synthetase, class II: lysS (K7H21_04295), lysS (K7H21_20845).
* L-Methionine => L-Methionyl-tRNA. ATP + L-Methionine + tRNA(Met) <=> AMP + Diphosphate + L-Methionyl-tRNA (R03659, EC 6.1.1.10). Catalysed by methionyl-tRNA synthetase: metG (K7H21_08920).
* L-Methionyl-tRNA + 10-Formyltetrahydrofolate <=> Tetrahydrofolate + N-Formylmethionyl-tRNA (R03940, EC 2.1.2.9). Catalysed by methionyl-tRNA formyltransferase: fmt (K7H21_02320).
* L-Phenylalanine => L-Phenylalanyl-tRNA(Phe). ATP + L-Phenylalanine + tRNA(Phe) <=> AMP + Diphosphate + L-Phenylalanyl-tRNA(Phe) (R03660, EC 6.1.1.20). Catalysed by phenylalanyl-tRNA synthetase alpha chain: pheS (K7H21_11570); phenylalanyl-tRNA synthetase beta chain: pheT (K7H21_11575).
* L-Proline => L-Prolyl-tRNA(Pro). ATP + L-Proline + tRNA(Pro) <=> AMP + Diphosphate + L-Prolyl-tRNA(Pro) (R03661, EC 6.1.1.15). Catalysed by prolyl-tRNA synthetase: proS (K7H21_22890).
* L-Serine => L-Seryl-tRNA(Ser). ATP + L-Serine + tRNA(Ser) <=> AMP + Diphosphate + L-Seryl-tRNA(Ser) (R03662, EC 6.1.1.11). Catalysed by seryl-tRNA synthetase: serS (K7H21_18210).
* L-Threonine => L-Threonyl-tRNA(Thr). ATP + L-Threonine + tRNA(Thr) <=> AMP + Diphosphate + L-Threonyl-tRNA(Thr) (R03663, EC 6.1.1.3). Catalysed by threonyl-tRNA synthetase: thrS (K7H21_11545).
* L-Tryptophan => L-Tryptophanyl-tRNA(Trp). ATP + L-Tryptophan + tRNA(Trp) <=> AMP + Diphosphate + L-Tryptophanyl-tRNA(Trp) (R03664, EC 6.1.1.2). Catalysed by tryptophanyl-tRNA synthetase: trpS (K7H21_01915), trpS (K7H21_24700).
* L-Valine => L-Valyl-tRNA(Val). ATP + L-Valine + tRNA(Val) <=> AMP + Diphosphate + L-Valyl-tRNA(Val) (R03665, EC 6.1.1.9). Catalysed by valyl-tRNA synthetase: K7H21_25005.
* L-Aspartate => L-Aspartyl-tRNA(Asp). tRNA(Asp) + L-Aspartate + ATP <=> L-Aspartyl-tRNA(Asp) + Diphosphate + AMP (R05577, EC 6.1.1.12). Catalysed by aspartyl-tRNA synthetase: aspS (K7H21_10550).
* L-Glutamate => L-Glutamyl-tRNA(Glu). tRNA(Glu) + L-Glutamate + ATP <=> L-Glutamyl-tRNA(Glu) + Diphosphate + AMP (R05578, EC 6.1.1.17). Catalysed by glutamyl-tRNA synthetase: gltX (K7H21_07760).
* L-Serine => L-Seryl-tRNA(Sec). ATP + L-Serine + tRNA(Sec) <=> AMP + Diphosphate + L-Seryl-tRNA(Sec) (R08218, EC 6.1.1.11). Catalysed by seryl-tRNA synthetase: serS.
* L-Seryl-tRNA(Sec) => L-Selenocysteinyl-tRNA(Sec). L-Seryl-tRNA(Sec) + Selenophosphoric acid <=> L-Selenocysteinyl-tRNA(Sec) + Orthophosphate (R08219, EC 2.9.1.1). Catalysed by L-seryl-tRNA(Ser) seleniumtransferase: selA (K7H21_00845), K7H21_25140.

Other genes on the map
* K7H21_07775: tRNA-Ala [K14218]
* K7H21_07780: tRNA-Ala [K14218]
* K7H21_22845: tRNA-Ala [K14218]
* K7H21_26630: tRNA-Ala [K14218]
* K7H21_27140: tRNA-Ala [K14218]
* K7H21_06110: tRNA-Arg [K14219]
* K7H21_06115: tRNA-Arg [K14219]
* K7H21_06120: tRNA-Arg [K14219]
* K7H21_06125: tRNA-Arg [K14219]
* K7H21_07870: tRNA-Arg [K14219]
* K7H21_21200: tRNA-Arg [K14219]
* K7H21_26925: tRNA-Arg [K14219]
* K7H21_10030: tRNA-Asn [K14220]
* K7H21_10110: tRNA-Asn [K14220]
* K7H21_10125: tRNA-Asn [K14220]
* K7H21_10245: tRNA-Asn [K14220]
* K7H21_22775: tRNA-Asp [K14221]
* K7H21_22830: tRNA-Asp [K14221]
* K7H21_27125: tRNA-Asp [K14221]
* K7H21_10395: tRNA-Cys [K14222]
* K7H21_19900: tRNA-Gln [K14223]
* K7H21_19905: tRNA-Gln [K14223]
* K7H21_19915: tRNA-Gln [K14223]
* K7H21_19920: tRNA-Gln [K14223]
* K7H21_02370: tRNA-Glu [K14224]
* K7H21_06870: tRNA-Glu [K14224]
* K7H21_24740: tRNA-Glu [K14224]
* K7H21_26345: tRNA-Glu [K14224]
* K7H21_04310: tRNA-Gly [K14225]
* K7H21_10390: tRNA-Gly [K14225]
* K7H21_25530: tRNA-Gly [K14225]
* K7H21_25535: tRNA-Gly [K14225]
* K7H21_25540: tRNA-Gly [K14225]
* K7H21_26590: tRNA-Gly [K14225]
* K7H21_26920: tRNA-His [K14226]
* K7H21_22850: tRNA-Ile [K14227]
* K7H21_26635: tRNA-Ile [K14227]
* K7H21_27145: tRNA-Ile [K14227]
* K7H21_02855: tRNA-Leu [K14228]
* K7H21_10400: tRNA-Leu [K14228]
* K7H21_19895: tRNA-Leu [K14228]
* K7H21_24150: tRNA-Leu [K14228]
* K7H21_24155: tRNA-Leu [K14228]
* K7H21_24160: tRNA-Leu [K14228]
* K7H21_24900: tRNA-Leu [K14228]
* K7H21_26915: tRNA-Leu [K14228]
* K7H21_07740: tRNA-Lys [K14229]
* K7H21_19440: tRNA-Lys [K14229]
* K7H21_19445: tRNA-Lys [K14229]
* K7H21_19450: tRNA-Lys [K14229]
* K7H21_19460: tRNA-Lys [K14229]
* K7H21_02880: tRNA-Met [K14230]
* K7H21_03430: tRNA-Ile [K14230]
* K7H21_05270: tRNA-Met [K14230]
* K7H21_05275: tRNA-Met [K14230]
* K7H21_05280: tRNA-Met [K14230]
* K7H21_19890: tRNA-Met [K14230]
* K7H21_19910: tRNA-Met [K14230]
* K7H21_03800: tRNA-Phe [K14231]
* K7H21_25725: tRNA-Phe [K14231]
* K7H21_01090: tRNA-Pro [K14232]
* K7H21_08490: tRNA-Pro [K14232]
* K7H21_26910: tRNA-Pro [K14232]
* K7H21_06105: tRNA-Ser [K14233]
* K7H21_10255: tRNA-Ser [K14233]
* K7H21_17130: tRNA-Ser [K14233]
* K7H21_17150: tRNA-Ser [K14233]
* K7H21_17815: tRNA-Ser [K14233]
* K7H21_02385: tRNA-Thr [K14234]
* K7H21_22440: tRNA-Thr [K14234]
* K7H21_26585: tRNA-Thr [K14234]
* K7H21_26600: tRNA-Thr [K14234]
* K7H21_27120: tRNA-Trp [K14235]
* K7H21_11405: tRNA-Tyr [K14236]
* K7H21_11415: tRNA-Tyr [K14236]
* K7H21_26595: tRNA-Tyr [K14236]
* K7H21_07745: tRNA-Val [K14237]
* K7H21_07750: tRNA-Val [K14237]
* K7H21_07755: tRNA-Val [K14237]
* K7H21_12195: tRNA-Val [K14237]
* K7H21_12345: tRNA-Val [K14237]
* K7H21_12350: tRNA-Val [K14237]
* K7H21_12355: tRNA-Val [K14237]
* K7H21_19455: tRNA-Val [K14237]
* K7H21_00390: tRNA-Sec [K14238]
